A KEGG organism pathway
Organism: Drosophila grimshawi (Eukaryotes > Animals > Insects > Diptera)
Derived from the reference map by orthology, which does not show that the pathway is active here.

Reaction sequence 1 (genes listed for only part of it)
Step 1: L-Lysine => N6-(L-1,3-Dicarboxypropyl)-L-lysine. N6-(L-1,3-Dicarboxypropyl)-L-lysine + NADP+ + H2O <=> L-Lysine + 2-Oxoglutarate + NADPH + H+ (R00716, EC 1.5.1.8). Catalysed by alpha-aminoadipic semialdehyde synthase: LKRSDH (6562901).
Step 2: N6-(L-1,3-Dicarboxypropyl)-L-lysine <=> L-2-Aminoadipate 6-semialdehyde. N6-(L-1,3-Dicarboxypropyl)-L-lysine + NAD+ + H2O <=> L-Glutamate + L-2-Aminoadipate 6-semialdehyde + NADH + H+ (R02313, EC 1.5.1.9). Catalysed by alpha-aminoadipic semialdehyde synthase: LKRSDH.
Step 3: L-2-Aminoadipate 6-semialdehyde => L-2-Aminoadipate. L-2-Aminoadipate 6-semialdehyde + NAD+ + H2O <=> L-2-Aminoadipate + NADH + H+ (R03102, EC 1.2.1.31). Catalysed by aldehyde dehydrogenase family 7 member A1: Aldh7A1 (6558232). Alternatively: L-2-Aminoadipate 6-semialdehyde + NADP+ + H2O <=> L-2-Aminoadipate + NADPH + H+ (R03103, EC 1.2.1.31). Catalysed by aldehyde dehydrogenase family 7 member A1: Aldh7A1.
Step 4: L-2-Aminoadipate <=> 2-Oxoadipate. Reaction R01939. No gene is listed for this step.
Step 5: 2-Oxoadipate + Enzyme N6-(lipoyl)lysine => [Dihydrolipoyllysine-residue succinyltransferase] S-glutaryldihydrolipoyllysine. 2-Oxoadipate + Enzyme N6-(lipoyl)lysine <=> [Dihydrolipoyllysine-residue succinyltransferase] S-glutaryldihydrolipoyllysine + CO2 (R01940, EC 1.2.4.-). Catalysed by 2-oxoadipate dehydrogenase E1 component: 6569607. Alternatively: 2-Oxoadipate + Thiamin diphosphate <=> 4-Carboxy-1-hydroxybutyryl-ThPP + CO2 (R13166, EC 1.2.4.-). Catalysed by 2-oxoadipate dehydrogenase E1 component: 6569607. Then: 4-Carboxy-1-hydroxybutyryl-ThPP + Enzyme N6-(lipoyl)lysine <=> [Dihydrolipoyllysine-residue succinyltransferase] S-glutaryldihydrolipoyllysine + Thiamin diphosphate (R13167, EC 1.2.4.-). Catalysed by 2-oxoadipate dehydrogenase E1 component: 6569607.
Step 6: [Dihydrolipoyllysine-residue succinyltransferase] S-glutaryldihydrolipoyllysine => Glutaryl-CoA. Glutaryl-CoA + Enzyme N6-(dihydrolipoyl)lysine <=> CoA + [Dihydrolipoyllysine-residue succinyltransferase] S-glutaryldihydrolipoyllysine (R02571, EC 2.3.1.61). Catalysed by 2-oxoglutarate dehydrogenase E2 component (dihydrolipoamide succinyltransferase): 6563518, 6563732.
- Alternative to steps 5-6: 2-Oxoadipate => Glutaryl-CoA. 2-Oxoadipate + CoA + NAD+ <=> Glutaryl-CoA + CO2 + NADH + H+ (R01933, EC 1.2.1.-). Catalysed by dihydrolipoyl dehydrogenase: 6558017; 2-oxoglutarate dehydrogenase E2 component (dihydrolipoamide succinyltransferase): 6563518, 6563732; 2-oxoadipate dehydrogenase E1 component: 6569607.
Step 7: New starting compound: Enzyme N6-(dihydrolipoyl)lysine => Enzyme N6-(lipoyl)lysine. Enzyme N6-(dihydrolipoyl)lysine + NAD+ <=> Enzyme N6-(lipoyl)lysine + NADH + H+ (R07618, EC 1.8.1.4). Catalysed by dihydrolipoyl dehydrogenase: 6558017.
Step 8: From the product of step 6: Glutaryl-CoA => Crotonoyl-CoA. Glutaryl-CoA + Electron-transferring flavoprotein <=> Crotonoyl-CoA + Reduced electron-transferring flavoprotein + CO2 (R02488, EC 1.3.8.6). Catalysed by glutaryl-CoA dehydrogenase: 6566468.
Step 9: Crotonoyl-CoA => (S)-3-Hydroxybutanoyl-CoA. (S)-3-Hydroxybutanoyl-CoA <=> Crotonoyl-CoA + H2O (R03026, EC 4.2.1.17). Catalysed by enoyl-CoA hydratase: Echs1 (6560501); enoyl-CoA hydratase / long-chain 3-hydroxyacyl-CoA dehydrogenase: Mtpalpha (6561593).
Step 10: (S)-3-Hydroxybutanoyl-CoA <=> Acetoacetyl-CoA. Reaction R01975. No gene is listed for this step.

Further reactions
- Acetoacetyl-CoA => Acetyl-CoA. 2 Acetyl-CoA <=> CoA + Acetoacetyl-CoA (R00238, EC 2.3.1.9). Catalysed by acetyl-CoA C-acetyltransferase: Acat2 (6556883), Acat1 (6569245).
- Protein lysine => Procollagen 5-hydroxy-L-lysine. Protein lysine + 2-Oxoglutarate + Oxygen <=> Procollagen 5-hydroxy-L-lysine + Succinate + CO2 (R03376, EC 1.14.11.4). Catalysed by procollagen-lysine,2-oxoglutarate 5-dioxygenase, invertebrate: Plod (6558517).
- Procollagen 5-hydroxy-L-lysine => 5-(D-Galactosyloxy)-L-lysine-procollagen. UDP-alpha-D-galactose + Procollagen 5-hydroxy-L-lysine <=> UDP + 5-(D-Galactosyloxy)-L-lysine-procollagen (R03380, EC 2.4.1.50). Catalysed by collagen beta-1,O-galactosyltransferase: 116805300.
- L-Hydroxylysine => 5-Phosphooxy-L-lysine. GTP + L-Hydroxylysine <=> GDP + 5-Phosphooxy-L-lysine (R03378, EC 2.7.1.81). Catalysed by hydroxylysine kinase: 6561871.
- Protein lysine => Protein N6-methyl-L-lysine. Protein lysine + S-Adenosyl-L-methionine <=> Protein N6-methyl-L-lysine + S-Adenosyl-L-homocysteine (R03875, EC 2.1.1.354, 2.1.1.355, 2.1.1.356, 2.1.1.357, 2.1.1.359, 2.1.1.360, 2.1.1.361, 2.1.1.367, 2.1.1.60). Catalysed by [histone H3]-lysine9 N-methyltransferase (ecotropic virus integration site 1 protein): 116806194; [histone H3]-lysine4 N-trimethyltransferase ASH1L: ash1 (6558139); [histone H3]-lysine4 N-trimethyltransferase MLL1: trx (6570391); [histone H3]-lysine4 N-trimethyltransferase MLL3: 6569291; [histone H3]-lysine9 N-trimethyltransferase EHMT: G9a (6565756); [histone H3]-lysine4 N-trimethyltransferase SETD1: Set1 (6570020); [histone H3]-lysine36 N-trimethyltransferase: Set2 (6557383); [histone H3]-lysine36 N-dimethyltransferase NSD2: NSD (6564238); [histone H3]-lysine4/36 N-trimethyltransferase SMYD: 122322361, 6569334, 6569337; [histone H3]-lysine79 N-trimethyltransferase: gpp (6564115); [histone H4]-lysine20 N-methyltransferase SETD8: Set8 (6568421); [histone H3]-lysine27 N-trimethyltransferase EZH2: E(z) (6558285); [histone H3]-lysine36 N-dimethyltransferase SETMAR: 116805413; calmodulin-lysine N-methyltransferase: 6562908.
- Protein N6-methyl-L-lysine => Protein N6,N6-dimethyl-L-lysine. S-Adenosyl-L-methionine + Protein N6-methyl-L-lysine <=> S-Adenosyl-L-homocysteine + Protein N6,N6-dimethyl-L-lysine (R04866, EC 2.1.1.354, 2.1.1.355, 2.1.1.356, 2.1.1.357, 2.1.1.359, 2.1.1.360, 2.1.1.362, 2.1.1.60). Catalysed by [histone H3]-lysine4 N-trimethyltransferase ASH1L: ash1; [histone H3]-lysine4 N-trimethyltransferase MLL1: trx; [histone H3]-lysine4 N-trimethyltransferase MLL3: 6569291; [histone H3]-lysine9 N-trimethyltransferase EHMT: G9a; [histone H3]-lysine4 N-trimethyltransferase SETD1: Set1; [histone H3]-lysine36 N-trimethyltransferase: Set2; [histone H3]-lysine36 N-dimethyltransferase NSD2: NSD; [histone H3]-lysine4/36 N-trimethyltransferase SMYD: 122322361, 6569334, 6569337; [histone H3]-lysine79 N-trimethyltransferase: gpp; [histone H4]-N-methyl-L-lysine20 N-methyltransferase: Hmt4-20 (6569283); [histone H3]-lysine27 N-trimethyltransferase EZH2: E(z); [histone H3]-lysine36 N-dimethyltransferase SETMAR: 116805413; calmodulin-lysine N-methyltransferase: 6562908.
- Protein N6,N6-dimethyl-L-lysine => Protein N6,N6,N6-trimethyl-L-lysine. S-Adenosyl-L-methionine + Protein N6,N6-dimethyl-L-lysine <=> S-Adenosyl-L-homocysteine + Protein N6,N6,N6-trimethyl-L-lysine (R04867, EC 2.1.1.354, 2.1.1.355, 2.1.1.356, 2.1.1.359, 2.1.1.360, 2.1.1.366, 2.1.1.60). Catalysed by [histone H3]-lysine4 N-trimethyltransferase ASH1L: ash1; [histone H3]-lysine4 N-trimethyltransferase MLL1: trx; [histone H3]-lysine4 N-trimethyltransferase MLL3: 6569291; [histone H3]-lysine9 N-trimethyltransferase EHMT: G9a; [histone H3]-N6,N6-dimethyl-lysine9 N-methyltransferase: egg (6560486); [histone H3]-lysine4 N-trimethyltransferase SETD1: Set1; [histone H3]-lysine36 N-trimethyltransferase: Set2; [histone H3]-lysine36 N-dimethyltransferase NSD2: NSD; [histone H3]-lysine4/36 N-trimethyltransferase SMYD: 122322361, 6569334, 6569337; [histone H3]-lysine79 N-trimethyltransferase: gpp; [histone H3]-lysine27 N-trimethyltransferase EZH2: E(z); calmodulin-lysine N-methyltransferase: 6562908.
- 4-Trimethylammoniobutanal => 4-Trimethylammoniobutanoate. 4-Trimethylammoniobutanal + NAD+ + H2O <=> 4-Trimethylammoniobutanoate + NADH + H+ (R03283, EC 1.2.1.3). Catalysed by aldehyde dehydrogenase (NAD+): 6564138, 6566642, Aldh (6566864); aldehyde dehydrogenase family 7 member A1: Aldh7A1.
- 4-Trimethylammoniobutanoate => Carnitine. 4-Trimethylammoniobutanoate + 2-Oxoglutarate + Oxygen <=> Carnitine + Succinate + CO2 (R02397, EC 1.14.11.1). Catalysed by gamma-butyrobetaine dioxygenase: 6559209, 6565424, Tmlh (6569571).

Compounds on the reference map, across all species
Acetyl-CoA; 2-Oxoglutarate; Glycine; Succinate; L-Lysine; Thiamin diphosphate; Butanoyl-CoA; Acetoacetate; 2-Oxoadipate; Acetoacetyl-CoA; L-Pipecolate; 5-Aminopentanoate; N6-(L-1,3-Dicarboxypropyl)-L-lysine; (S)-2,3,4,5-Tetrahydropyridine-2-carboxylate; Carnitine; Glutarate; Glutaryl-CoA; D-Lysine; Crotonoyl-CoA; L-2-Aminoadipate; 5-Aminopentanamide; (R)-2-Hydroxyglutarate; (3S)-3,6-Diaminohexanoate; (S)-3-Hydroxybutanoyl-CoA; 4-Trimethylammoniobutanal; 4-Trimethylammoniobutanoate; (3S,5S)-3,5-Diaminohexanoate; Procollagen 5-hydroxy-L-lysine; (3S)-3-Hydroxy-N6,N6,N6-trimethyl-L-lysine; Cadaverine; Protein lysine; N6-Acetyl-L-lysine; 5-Acetamidopentanoate; (S)-2-Hydroxyglutarate; 6-Amino-2-oxohexanoate; 5-Oxopentanoate; 5-Phosphooxy-L-lysine; (S)-5-Amino-3-oxohexanoic acid; N6,N6,N6-Trimethyl-L-lysine; D-Lysopine; L-2-Aminoadipate 6-semialdehyde; Delta1-Piperideine-2-carboxylate; 5-(D-Galactosyloxy)-L-lysine-procollagen; (2R,5S)-2,5-Diaminohexanoate; L-3-Aminobutyryl-CoA; Protein N6-methyl-L-lysine; Protein N6,N6-dimethyl-L-lysine; Protein N6,N6,N6-trimethyl-L-lysine; 6-Acetamido-2-oxohexanoate; 2-Amino-5-oxohexanoate; [Dihydrolipoyllysine-residue succinyltransferase] S-glutaryldihydrolipoyllysine; 5-Aminopentanal; Enzyme N6-(lipoyl)lysine; Enzyme N6-(dihydrolipoyl)lysine; L-Hydroxylysine; 4-Carboxy-1-hydroxybutyryl-ThPP

Name of this pathway: Lysine degradation - Drosophila grimshawi
KEGG pathway dgr00310
Class: Metabolism > Amino acid metabolism

Related pathways
- Citrate cycle (TCA cycle); Biotin metabolism
